Urate degradation in Claviceps africana

Class: Purine metabolism. Proteins placed by automatic annotation (unreviewed entries).

Sub-pathway: (S)-allantoin from urate
Step 1 of 3: factor independent urate hydroxylase (EC 1.7.3.3). Genes: E4U42_001788 (A0A8K0J960)
  urate + O2 + H2O = 5-hydroxyisourate + H2O2 [RHEA:21368]
